A KEGG organism pathway
Organism: Entomobacter blattae (Prokaryotes > Bacteria > Alphaproteobacteria > Entomobacter)
The steps and any description are KEGG's general ones. This genome's genes are matched to them by orthology.

Reactions
* 5-Fluoromuconolactone => 2-Maleylacetate. 5-Fluoromuconolactone + H2O <=> 2-Maleylacetate + Hydrofluoric acid (R08120, EC 3.1.1.45). Catalysed by carboxymethylenebutenolidase: clcD_1 (JGUZn3_04750).
* 4-Fluoromuconolactone => 2-Maleylacetate. 4-Fluoromuconolactone + H2O <=> 2-Maleylacetate + Hydrofluoric acid (R08121, EC 3.1.1.45). Catalysed by carboxymethylenebutenolidase: clcD_1.

This pathway is Fluorobenzoate degradation - Entomobacter blattae.
KEGG pathway ebla00364
Class: Metabolism > Xenobiotics biodegradation and metabolism
